EMBL GEMs Nocardia acidivorans NBRC 108247: Glycine and Serine Metabolism
Organism: Nocardia acidivorans NBRC 108247
10 reactions and 16 genes.
The model file names no subsystems; reactions are grouped by the subsystem or pathway that their identifiers have in BiGG, VMH, KEGG or MetaCyc, so a group may be only a fragment of its pathway.

reaction | equation | compartment | EC | gene rule | PMID
D-serine dehydrogenase | NADP+ + D-Serine <-> 2-Aminomalonate semialdehyde + H+ + NADPH | cytosol | - | WP_067568653.1 or WP_067571792.1 | -
L-serine dehydrogenase | NADP+ + L-Serine <-> 2-Aminomalonate semialdehyde + H+ + NADPH | cytosol | 1.1.1.276 | WP_067568653.1 or WP_067571792.1 | -
Glycerate kinase | ATP + (R)-Glycerate -> D-Glycerate 2-phosphate + ADP + H+ | cytosol | 2.7.1.31 | WP_084514389.1 or WP_084515214.1 | -
Phosphoglycerate dehydrogenase | 3-Phospho-D-glycerate + NAD+ -> 3-Phosphohydroxypyruvate + H+ + NADH | cytosol | 1.1.1.95 | WP_067570360.1 or WP_067571607.1 | -
Phosphoserine transaminase | 3-Phosphohydroxypyruvate + L-Glutamate -> 2-Oxoglutarate + O-Phospho-L-serine | cytosol | 2.6.1.52 | WP_067568373.1 | -
Phosphoserine phosphatase (L-serine) | H2O + O-Phospho-L-serine -> Phosphate + L-Serine | cytosol | 3.1.3.3 | WP_067562685.1 or WP_067567142.1 or WP_067569565.1 | -
Glycine hydroxymethyltransferase, reversible | L-Serine + 5,6,7,8-Tetrahydrofolate <-> Glycine + H2O + 5,10-Methylenetetrahydrofolate | cytosol | 2.1.2.1 | WP_067563134.1 or WP_067573605.1 | -
Glycine C-acetyltransferase | Acetyl-CoA + Glycine <-> L-2-Amino-3-oxobutanoate + CoA | cytosol | 2.3.1.37 | WP_067569864.1 | -
L-serine deaminase | L-Serine -> Ammonium + Pyruvate | cytosol | 4.3.1.19 | WP_067565671.1 or WP_067571054.1 | -
L-threonine dehydrogenase | NAD+ + L-Threonine -> L-2-Amino-3-oxobutanoate + H+ + NADH | cytosol | 1.1.1.103 | WP_067568850.1 | -

Genes: WP_067568653.1, WP_067571792.1, WP_067563134.1, WP_067573605.1, WP_067569864.1, WP_084514389.1, WP_084515214.1, WP_067570360.1, WP_067571607.1, WP_067568373.1, WP_067562685.1, WP_067567142.1, WP_067569565.1, WP_067565671.1, WP_067571054.1, WP_067568850.1